Organism: Anthoceros agrestis
Source: MapMan bin assignment (PLAZA 5.0)

Genes assigned to this bin (1):
- AagrBONN_evm.TU.Sc2ySwM_117.2740

MapMan bin: Cell wall organisation > lignin > monolignol biosynthesis > caffeoyl shikimate esterase (CSE)
Identifier: 21.6.1.3
Parent bin: Cell wall organisation > lignin > monolignol biosynthesis
